Organism: Rattus norvegicus (translated from human by orthology)

Regulation collected from pathway and interaction resources:
1. Cdk1 (Cyclin-dependent kinase 1) activates [this gene product] [BioGRID, HINT, HPRD, HPRD-phos, IntAct, Kinexus, Lit-BM-17, PhosphoPoint, PhosphoSite, REACH, SIGNOR, SPIKE, Sparser, iPTMnet, phosphoELM; PMID 12372621, 25218637, 9988268, 18691976, 15688006, 23985307, 25482410, 17145710]
2. [this gene product] acts on [this gene product] [HINT, HPRD, Kinexus, PhosphoSite, iPTMnet; PMID 28754671, 30461308, 10831611, 15688006, 18691976, 26108669, 27847303, 29934311]
3. Stk3 activates [this gene product] [BioGRID, HINT, Kinexus, PhosphoSite, REACH, SIGNOR, SPIKE, Sparser, Wang, dbPTM, iPTMnet, phosphoELM; PMID 19962312, 22195963, 15688006, 17379520, 18328708, 22389451, 29970086, 30038061]
4. A0A8I5YCB8 activates [this gene product] [HINT, IntAct, SIGNOR; PMID 16674920, 19739119, 24255178, 24366813, 33961781, 21084559]
5. A6IFF8 inhibits [this gene product] [HPRD, PhosphoSite, REACH, RLIMS-P, SIGNOR, Sparser, dbPTM, iPTMnet, phosphoELM; PMID 19927127, 18669648, 18691976, 19369195, 19413330, 19690332]
6. Nuak2 inhibits [this gene product] [HPRD, PhosphoSite, SIGNOR, dbPTM, iPTMnet, phosphoELM; PMID 19927127, 18669648, 18691976, 19369195, 19413330, 19690332]
7. Mob1a (MOB kinase activator 1A) activates [this gene product] [HINT, IntAct, SIGNOR; PMID 16674920, 19739119, 24255178, 26108669, 21084559]
8. Mob1al1 activates [this gene product] [HINT, IntAct, SIGNOR; PMID 16674920, 19739119, 24255178, 26108669, 21084559]
9. Itch inhibits [this gene product] [HINT, SIGNOR; PMID 21212414, 21383157, 31569999]
10. Nf2 activates [this gene product] [HINT, Lit-BM-17, SIGNOR; PMID 24012335, 26045165, 34337379]
11. A6J4J4 acts on [this gene product] [SPIKE; PMID 17525332]
12. Dcaf1 inhibits [this gene product] [IntAct, SIGNOR; PMID 25026211]
13. Gna13 (Guanine nucleotide-binding protein subunit alpha-13) inhibits [this gene product] [SIGNOR; PMID 31569999]
14. Ppm1f (Protein phosphatase 1F) inhibits [this gene product] [SIGNOR; PMID 30863499]
15. Prkaca activates [this gene product] [SIGNOR; PMID 23644383]
16. Stk4 activates [this gene product] [HPRD, SIGNOR, iPTMnet; PMID 15688006]
17. Signalling regulators without a cited paper, each acts on [this gene product]: Map4k4 [PhosphoSite]
18. Phosphorylation at Ser464 by A6IFF8 [HPRD, PhosphoSite, REACH, RLIMS-P, SIGNOR, Sparser, dbPTM, phosphoELM; PMID 19927127, 18669648, 18691976, 19369195, 19413330, 19690332]; Nuak2 [HPRD, PhosphoSite, REACH, RLIMS-P, SIGNOR, Sparser, dbPTM, phosphoELM; PMID 19927127, 18669648, 18691976, 19369195, 19413330, 19690332]
19. Phosphorylation at Ser613 by Cdk1 [HPRD, KEA, PhosphoSite, REACH, SIGNOR, Sparser, phosphoELM; PMID 12372621, 18691976, 15688006, 23985307, 25482410]; Ccnb1 [SIGNOR; PMID 12372621]
20. Phosphorylation at Thr1079 by Stk3 [KEA, PhosphoSite, REACH, SIGNOR, Sparser, dbPTM, phosphoELM; PMID 15688006, 18328708, 22389451, 29970086, 30038061]; Stk4 [SIGNOR; PMID 15688006]; Map4k4 [PhosphoSite]
21. Binding partners, no direction known: A0A8I5Y5L2 [SPIKE; PMID 20936779]

Target: Lats1
Identifier: F1M2K4